Phosphatidylinositol phosphate biosynthesis in Stercorarius parasiticus

Class: Phospholipid metabolism. Proteins placed by automatic annotation (unreviewed entries).

Member: phosphatidylinositol-4,5-bisphosphate 3-kinase (EC 2.7.1.153); phosphatidylinositol 3-kinase (EC 2.7.1.137). Genes: Pik3cd (STEPAR_R03263, A0A7K9FAP2)
  a 1,2-diacyl-sn-glycero-3-phospho-(1D-myo-inositol-4,5-bisphosphate) + ATP = a 1,2-diacyl-sn-glycero-3-phospho-(1D-myo-inositol-3,4,5-trisphosphate) + ADP + H(+) [RHEA:21292]
  a 1,2-diacyl-sn-glycero-3-phospho-(1D-myo-inositol) + ATP = a 1,2-diacyl-sn-glycero-3-phospho-(1D-myo-inositol-3-phosphate) + ADP + H(+) [RHEA:12709]
  1-octadecanoyl-2-(5Z,8Z,11Z,14Z)-eicosatetraenoyl-sn-glycero-3-phospho-1D-myo-inositol 4,5-bisphosphate + ATP = 1-octadecanoyl-2-(5Z,8Z,11Z,14Z-eicosatetraenoyl)-sn-glycero-3-phospho-(1D-myo-inositol 3,4,5-triphosphate) + ADP + H(+) [RHEA:43396]
Member: phosphatidylinositol-4,5-bisphosphate 3-kinase (EC 2.7.1.153); non-specific serine/threonine protein kinase (EC 2.7.11.1); phosphatidylinositol 3-kinase (EC 2.7.1.137); phosphatidylinositol-4-phosphate 3-kinase (EC 2.7.1.154). Genes: Pik3cg (STEPAR_R11302, A0A7K9G124)
  a 1,2-diacyl-sn-glycero-3-phospho-(1D-myo-inositol-4,5-bisphosphate) + ATP = a 1,2-diacyl-sn-glycero-3-phospho-(1D-myo-inositol-3,4,5-trisphosphate) + ADP + H(+) [RHEA:21292]
  L-seryl-[protein] + ATP = O-phospho-L-seryl-[protein] + ADP + H(+) [RHEA:17989]
  a 1,2-diacyl-sn-glycero-3-phospho-(1D-myo-inositol) + ATP = a 1,2-diacyl-sn-glycero-3-phospho-(1D-myo-inositol-3-phosphate) + ADP + H(+) [RHEA:12709]
  a 1,2-diacyl-sn-glycero-3-phospho-(1D-myo-inositol 4-phosphate) + ATP = a 1,2-diacyl-sn-glycero-3-phospho-(1D-myo-inositol-3,4-bisphosphate) + ADP + H(+) [RHEA:18373]
